Urate degradation in Kitasatospora cineracea

Class: Purine metabolism. Proteins placed by automatic annotation (unreviewed entries).

Sub-pathway: (S)-allantoin from urate
Step 1 of 3: factor independent urate hydroxylase (EC 1.7.3.3). Genes: EDD38_6127 (A0A3N4RE45)
  urate + O2 + H2O = 5-hydroxyisourate + H2O2 [RHEA:21368]
